Ubiquinone biosynthesis in Mucor lusitanicus CBS 277.49

Class: Cofactor biosynthesis. Proteins placed by automatic annotation (unreviewed entries).

Member: 2-methoxy-6-polyprenyl-1,4-benzoquinol methylase (EC 2.1.1.201). Genes: COQ5 (MUCCIDRAFT_155127, A0A168QH86)
  a 2-methoxy-6-(all-trans-polyprenyl)benzene-1,4-diol + S-adenosyl-L-methionine = a 5-methoxy-2-methyl-3-(all-trans-polyprenyl)benzene-1,4-diol + S-adenosyl-L-homocysteine + H(+) [RHEA:28286]
Member: 3-demethylubiquinol 3-O-methyltransferase (EC 2.1.1.64); polyprenyldihydroxybenzoate methyltransferase (EC 2.1.1.114). Genes: COQ3 (MUCCIDRAFT_150969, A0A168GJJ6)
  a 3-demethylubiquinol + S-adenosyl-L-methionine = a ubiquinol + S-adenosyl-L-homocysteine + H(+) [RHEA:44380]
  a 3-demethylubiquinone + S-adenosyl-L-methionine = a ubiquinone + S-adenosyl-L-homocysteine [RHEA:81215]
  a 3,4-dihydroxy-5-(all-trans-polyprenyl)benzoate + S-adenosyl-L-methionine = a 4-hydroxy-3-methoxy-5-(all-trans-polyprenyl)benzoate + S-adenosyl-L-homocysteine + H(+) [RHEA:44452]
Member: 4-hydroxybenzoate polyprenyltransferase (EC 2.5.1.39). Genes: MUCCIDRAFT_154038 (A0A168HN91)
  an all-trans-polyprenyl diphosphate + 4-hydroxybenzoate = a 4-hydroxy-3-(all-trans-polyprenyl)benzoate + diphosphate [RHEA:44504]
Member: 3-demethoxyubiquinol 3-hydroxylase (EC 1.14.99.60). Genes: COQ7 (MUCCIDRAFT_157063, A0A162YT52), COQ7 (MUCCIDRAFT_73078, A0A168MJW5)
  a 5-methoxy-2-methyl-3-(all-trans-polyprenyl)benzene-1,4-diol + AH2 + O2 = a 3-demethylubiquinol + A + H2O [RHEA:50908]
Member: 4-hydroxy-3-methoxy-5-polyprenylbenzoate decarboxylase (EC 4.1.1.130). Genes: COQ4 (MUCCIDRAFT_156655, A0A162QN18)
  a 4-hydroxy-3-methoxy-5-(all-trans-polyprenyl)benzoate + H(+) = a 2-methoxy-6-(all-trans-polyprenyl)phenol + CO2 [RHEA:81179]
Member: 2-methoxy-6-polyprenylphenol 4-hydroxylase (EC 1.14.15.46); 4-hydroxy-3-polyprenylbenzoate 5-hydroxylase (EC 1.14.15.45). Genes: COQ6 (MUCCIDRAFT_138187, A0A168P2M7)
  a 2-methoxy-6-(all-trans-polyprenyl)phenol + 2 reduced [2Fe-2S]-[ferredoxin] + O2 + 2 H(+) = a 2-methoxy-6-(all-trans-polyprenyl)benzene-1,4-diol + 2 oxidized [2Fe-2S]-[ferredoxin] + H2O [RHEA:81183]
  a 4-hydroxy-3-(all-trans-polyprenyl)benzoate + 2 reduced [2Fe-2S]-[ferredoxin] + O2 + 2 H(+) = a 3,4-dihydroxy-5-(all-trans-polyprenyl)benzoate + 2 oxidized [2Fe-2S]-[ferredoxin] + H2O [RHEA:81195]
Other members. Genes: MUCCIDRAFT_155173 (A0A168N7G6)
